Organism: Marchantia polymorpha
Source: MapMan bin assignment (MapMan store resource 538)

Membrane subcomplex M (8):
mapoly0048s0040, yp_009479589.1, yp_009479622.1, yp_009479660.1, yp_009479665.1, yp_009479667.1, yp_009479668.1, yp_009479670.1

Subcomplex A (9):
yp_009479621.1, mapoly0048s0041, yp_009479620.1, yp_009479671.1, mapoly0073s0080, mapoly0090s0072, mapoly0063s0013, mapoly0003s0200, yp_009479669.1

Subcomplex B (3):
mapoly0063s0063 mapoly0114s0017 mapoly0149s0008

Lumen subcomplex L (1):
mapoly0111s0026

Electron donor-binding subcomplex E (4):
mapoly0007s0106, mapoly0067s0043, mapoly0043s0057, mapoly0129s0003

Assembly and maintenance (10):
mapoly0135s0022, mapoly0032s0044, mapoly0146s0012, mapoly0002s0014, mapoly0001s0282, mapoly0097s0056, mapoly0001s0042, mapoly0095s0056, mapoly0058s0025, mapoly0001s0499

MapMan bin: Photosynthesis > photophosphorylation > chlororespiration > NADH dehydrogenase-like (NDH) complex
Identifier: 1.1.8.1
Parent bin: Photosynthesis > photophosphorylation > chlororespiration
Child terms with annotated genes: Photosynthesis > photophosphorylation > chlororespiration > NADH dehydrogenase-like (NDH) complex > membrane subcomplex M (8); Photosynthesis > photophosphorylation > chlororespiration > NADH dehydrogenase-like (NDH) complex > subcomplex A (9); Photosynthesis > photophosphorylation > chlororespiration > NADH dehydrogenase-like (NDH) complex > subcomplex B (3); Photosynthesis > photophosphorylation > chlororespiration > NADH dehydrogenase-like (NDH) complex > lumen subcomplex L (1); Photosynthesis > photophosphorylation > chlororespiration > NADH dehydrogenase-like (NDH) complex > electron donor-binding subcomplex E (4); Photosynthesis > photophosphorylation > chlororespiration > NADH dehydrogenase-like (NDH) complex > assembly and maintenance (10)
